Cysteine and methionine metabolism - Varibaculum cambriense
KEGG pathway vcb00270
Organism: Varibaculum cambriense (Prokaryotes > Bacteria > Actinomycetota > Varibaculum)
Genes are placed on KEGG's reference pathway by orthology. The organism may not use every step.
Class: Metabolism > Amino acid metabolism

[Cysteine biosynthesis, serine => cysteine (module M00021, complete in this genome)]
1. L-Serine <=> O-Acetyl-L-serine. L-Serine + Acetyl-CoA <=> O-Acetyl-L-serine + CoA (R00586, EC 2.3.1.30). Catalysed by serine O-acetyltransferase: cysE (CYK25_003870).
2. O-Acetyl-L-serine + Hydrogen sulfide => L-Cysteine. O-Acetyl-L-serine + Hydrogen sulfide <=> L-Cysteine + Acetate (R00897, EC 2.5.1.47). Catalysed by cysteine synthase: cysK (CYK25_003875).

[Methionine biosynthesis, aspartate => homoserine => methionine (module M00017, partly present)]
1. L-Aspartate => 4-Phospho-L-aspartate. ATP + L-Aspartate <=> ADP + 4-Phospho-L-aspartate (R00480, EC 2.7.2.4). Catalysed by aspartate kinase: CYK25_007770.
2. 4-Phospho-L-aspartate => L-Aspartate 4-semialdehyde. L-Aspartate 4-semialdehyde + Orthophosphate + NADP+ <=> 4-Phospho-L-aspartate + NADPH + H+ (R02291, EC 1.2.1.11). Catalysed by aspartate-semialdehyde dehydrogenase: CYK25_007765.
3. L-Aspartate 4-semialdehyde <=> L-Homoserine. L-Homoserine + NAD+ <=> L-Aspartate 4-semialdehyde + NADH + H+ (R01773, EC 1.1.1.3). Catalysed by homoserine dehydrogenase: CYK25_000830. Alternatively: L-Homoserine + NADP+ <=> L-Aspartate 4-semialdehyde + NADPH + H+ (R01775, EC 1.1.1.3). Catalysed by homoserine dehydrogenase: CYK25_000830.
4. L-Homoserine <=> O-Succinyl-L-homoserine. Succinyl-CoA + L-Homoserine <=> CoA + O-Succinyl-L-homoserine (R01777, EC 2.3.1.46). Catalysed by homoserine O-acetyltransferase/O-succinyltransferase: CYK25_005385.
5. O-Succinyl-L-homoserine => L-Cystathionine. Reaction R03260. No gene is listed for this step.
6. From the product of step 3: L-Homoserine => O-Phospho-L-homoserine. ATP + L-Homoserine <=> ADP + O-Phospho-L-homoserine (R01771, EC 2.7.1.39). Catalysed by homoserine kinase: thrB (CYK25_000840).
7. O-Phospho-L-homoserine => L-Cystathionine. Reaction R13363. No gene is listed for this step.
8. L-Cystathionine => L-Homocysteine. Reaction R01286. No gene is listed for this step.
9. L-Homocysteine => L-Methionine. 5-Methyltetrahydropteroyltri-L-glutamate + L-Homocysteine <=> Tetrahydropteroyltri-L-glutamate + L-Methionine (R04405, EC 2.1.1.14). Catalysed by 5-methyltetrahydropteroyltriglutamate--homocysteine methyltransferase: CYK25_001030.

[Cysteine biosynthesis, methionine => cysteine (module M00609, partly present)]
1. L-Methionine => S-Adenosyl-L-methionine. Orthophosphate + Diphosphate + S-Adenosyl-L-methionine <=> ATP + L-Methionine + H2O (R00177, EC 2.5.1.6). Catalysed by S-adenosylmethionine synthetase: metK (CYK25_002355), metK (CYK25_007490).
2. S-Adenosyl-L-methionine => S-Adenosyl-L-homocysteine. Reaction R10404. No gene is listed for this step.
3. S-Adenosyl-L-homocysteine => S-Ribosyl-L-homocysteine. S-Adenosyl-L-homocysteine + H2O <=> S-Ribosyl-L-homocysteine + Adenine (R00194, EC 3.2.2.9). Catalysed by adenosylhomocysteine nucleosidase: CYK25_001565.
4. S-Ribosyl-L-homocysteine => L-Homocysteine. S-Ribosyl-L-homocysteine <=> (S)-4,5-Dihydroxypentane-2,3-dione + L-Homocysteine (R01291, EC 4.4.1.21). Catalysed by S-ribosylhomocysteine lyase: CYK25_001570.
5. L-Homocysteine => L-Cystathionine. Reaction R10305. No gene is listed for this step.
6. L-Cystathionine <=> L-Cysteine. Reaction R01001. No gene is listed for this step.

[Further reactions]
  5'-Methylthioadenosine => 5-Methylthio-D-ribose. 5'-Methylthioadenosine + H2O <=> Adenine + 5-Methylthio-D-ribose (R01401, EC 3.2.2.9). Catalysed by adenosylhomocysteine nucleosidase: CYK25_001565.
  5'-Methylthioadenosine => S-Methyl-5-thio-D-ribose 1-phosphate. 5'-Methylthioadenosine + Orthophosphate <=> Adenine + S-Methyl-5-thio-D-ribose 1-phosphate (R01402, EC 2.4.2.28). Catalysed by purine-nucleoside/S-methyl-5'-thioadenosine phosphorylase / adenosine deaminase: pgeF (CYK25_002385).
  S-Adenosyl-L-methionine => S-Adenosyl-L-homocysteine. S-Adenosyl-L-methionine + DNA cytosine <=> S-Adenosyl-L-homocysteine + 5-Methylcytosine in DNA (R04858, EC 2.1.1.37). Catalysed by DNA (cytosine-5)-methyltransferase 1: CYK25_007480, CYK25_008730.
  L-Homoserine => O-Acetyl-L-homoserine. Acetyl-CoA + L-Homoserine <=> CoA + O-Acetyl-L-homoserine (R01776, EC 2.3.1.31). Catalysed by homoserine O-acetyltransferase/O-succinyltransferase: CYK25_005385.
  2-Oxobutanoate <=> (S)-2-Aminobutanoate. (S)-2-Aminobutanoate + 2-Oxoglutarate <=> 2-Oxobutanoate + L-Glutamate (R10991, EC 2.6.1.42). Catalysed by branched-chain amino acid aminotransferase: CYK25_001135.
  3-Sulfino-L-alanine => 3-Sulfinylpyruvate. 3-Sulfino-L-alanine + 2-Oxoglutarate <=> 3-Sulfinylpyruvate + L-Glutamate (R02619, EC 2.6.1.1). Catalysed by aspartate aminotransferase: CYK25_000565.
  L-Cysteine <=> Mercaptopyruvate. L-Cysteine + 2-Oxoglutarate <=> Mercaptopyruvate + Glutamate (R00896, EC 2.6.1.1). Catalysed by aspartate aminotransferase: CYK25_000565.
  L-Cysteate <=> 3-Sulfopyruvate. L-Cysteate + 2-Oxoglutarate <=> 3-Sulfopyruvate + L-Glutamate (R02433, EC 2.6.1.1). Catalysed by aspartate aminotransferase: CYK25_000565.
  O-Phospho-L-serine <=> 3-Phosphonooxypyruvate. O-Phospho-L-serine + 2-Oxoglutarate <=> 3-Phosphonooxypyruvate + L-Glutamate (R04173, EC 2.6.1.52). Catalysed by phosphoserine aminotransferase: serC (CYK25_002290).
  3-Phosphonooxypyruvate <=> 3-Phospho-D-glycerate. 3-Phospho-D-glycerate + NAD+ <=> 3-Phosphonooxypyruvate + NADH + H+ (R01513, EC 1.1.1.95). Catalysed by D-3-phosphoglycerate dehydrogenase / 2-oxoglutarate reductase: CYK25_005850, serA (CYK25_006020).
  O-Phospho-L-serine => L-Cysteine. O-Phospho-L-serine + Hydrogen sulfide <=> L-Cysteine + Orthophosphate (R07274, EC 2.5.1.47). Catalysed by cysteine synthase: cysK.

[Modules complete in this genome]
  Cysteine biosynthesis, serine => cysteine (M00021)
